Thiamine biosynthesis in Halothiobacillus neapolitanus c2

Genome GCF_000024765.1 (Gammaproteobacteria); 6 of 11 orthologous groups present.

- ThiC, 4-amino-2-methyl-5-hydroxymethylpyrimidine (HMP) synthase ThiC (COG0422; EC 4.1.99.17): HNEAP_RS02510 (WP_012823391.1, 629 aa)
  5-amino-1-(5-phospho-beta-D-ribosyl)imidazole + S-adenosyl-L-methionine = 4-amino-2-methyl-5-(phosphooxymethyl)pyrimidine + CO + 5'-deoxyadenosine + formate + L-methionine + 3 H(+)
- ThiD, Hydroxymethylpyrimidine/phosphomethylpyrimidine kinase (COG0351; EC 2.7.1.49;EC 2.7.4.7): HNEAP_RS07585 (WP_012824378.1, 285 aa)
  4-amino-5-hydroxymethyl-2-methylpyrimidine + ATP = 4-amino-2-methyl-5-(phosphooxymethyl)pyrimidine + ADP + H(+); 4-amino-2-methyl-5-(phosphooxymethyl)pyrimidine + ATP = 4-amino-2-methyl-5-(diphosphooxymethyl)pyrimidine + ADP
- ThiS, Sulfur carrier protein ThiS (COG2104): HNEAP_RS10625 (WP_012824985.1, 73 aa)
- ThiE, Thiamine monophosphate synthase (COG0352; EC 2.5.1.3): HNEAP_RS06230 (WP_012824110.1, 216 aa), HNEAP_RS09935 (WP_012824850.1, 352 aa)
  (1) 2-[(2R,5Z)-2-carboxy-4-methylthiazol-5(2H)-ylidene]ethyl phosphate + 4-amino-2-methyl-5-(diphosphooxymethyl)pyrimidine + 2 H(+) = thiamine phosphate + CO2 + diphosphate. (2) 2-(2-carboxy-4-methylthiazol-5-yl)ethyl phosphate + 4-amino-2-methyl-5-(diphosphooxymethyl)pyrimidine + 2 H(+) = thiamine phosphate + CO2 + diphosphate. (3) 4-methyl-5-(2-phosphooxyethyl)-thiazole + 4-amino-2-methyl-5-(diphosphooxymethyl)pyrimidine + H(+) = thiamine phosphate + diphosphate
- ThiG, Thiazole synthase ThiGH, ThiG subunit (COG2022; EC 2.8.1.10): HNEAP_RS09075 (WP_012824679.1, 263 aa)
  [ThiS sulfur-carrier protein]-C-terminal-Gly-aminoethanethioate + 2-iminoacetate + 1-deoxy-D-xylulose 5-phosphate = [ThiS sulfur-carrier protein]-C-terminal Gly-Gly + 2-[(2R,5Z)-2-carboxy-4-methylthiazol-5(2H)-ylidene]ethyl phosphate + 2 H2O + H(+)
- ThiL, Thiamine monophosphate kinase (COG0611; EC 2.7.4.16): HNEAP_RS03060 (WP_012823494.1, 323 aa)
  thiamine phosphate + ATP = thiamine diphosphate + ADP
Not found in this genome: ThiI (COG0301), ThiH (COG1060), ThiM (COG2145), ThiN (COG1564), ThiR (COG1992)
